Hydroxycinnamic acid serotonin amides biosynthesis

Organism: Lolium perenne
Source: Plant Reactome R-LPR-1119344; GO: obsolete serotonin biosynthetic process from L-tryptophan (GO:0006587)

Inferred computationally, by protein orthology, from the curated rice pathway; names of forms and residue numbers follow that pathway's proteins.

Part of: Secondary metabolism

Steps:

Step 1: Aromatic-L-amino-acid decarboxylase
Equation: L-Trp -> CO2 + tryptamine
Takes place in: cytosol
Catalyst: Tryptophan decarboxylase, aromatic-L-amino-acid decarboxylase activity (EC 4.1.1.28)
Where:
  L-Trp = L-tryptophan zwitterion
  Tryptophan decarboxylase = any of Homologues of Tryptophan decarboxylase (LOC_OS01G56380.1), Homologues of Tryptophan decarboxylase (LOC_OS10G26110.1), Homologues of Tryptophan decarboxylase (LOC_OS08G04540.1)
  Homologues of Tryptophan decarboxylase (LOC_OS01G56380.1) = any of LOC127344527, LOC127310835, LOC127317311
  Homologues of Tryptophan decarboxylase (LOC_OS10G26110.1) = any of LOC127307779, LOC127320993
  Homologues of Tryptophan decarboxylase (LOC_OS08G04540.1) = any of LOC127314480, LOC127314475, KYUSg_chr7.19797, LOC127314479, LOC127314481
Leads on, in another pathway, to: Strictosidine synthase (in Secologanin and strictosidine biosynthesis); tryptamine+H2O+O2->ammonia+indole acetaldehyde+H2O2 (in IAA biosynthesis I); tryptamine+O2+NADPH->N-hydroxyl-tryptamine+H2O+NADP+ (in IAA biosynthesis I)

Genes (10): KYUSg_chr7.19797, LOC127307779, LOC127310835, LOC127314475, LOC127314479, LOC127314480, LOC127314481, LOC127317311, LOC127320993, LOC127344527